AGORA2 Laribacter hongkongensis HLHK9: Valine, leucine, and isoleucine metabolism
Organism: Laribacter hongkongensis HLHK9
39 reactions and 29 genes.
Reactions are grouped by the subsystem they have in other AGORA2 strains.

reaction | equation | compartment | EC | gene rule | PMID
(R)-2,3-Dihydroxy-3-methylpentanoate:NADP+ oxidoreductase | (R)-2,3-Dihydroxy-3-methylpentanoate + Nicotinamide adenine dinucleotide phosphate ⇌ (R)-3-Hydroxy-3-methyl-2-oxopentanoate + proton + Nicotinamide adenine dinucleotide phosphate - reduced | cytoplasm | 1.1.1.86 | 557598.5.peg.158 | -
(S)-2-Aceto-2-hydroxybutanoate isomerase | (S)-2-Aceto-2-hydroxybutanoate ⇌ (R)-3-Hydroxy-3-methyl-2-oxopentanoate | cytoplasm | 1.1.1.86, 5.4.99.3 | 557598.5.peg.158 | -
(S)-2-methylbutanoyl-CoA:enzyme N6-(dihydrolipoyl)lysine S-(2-methylbutanoyl)transferase | 2-methylbutanoyl-CoA(4-) + dihydrolipoamide ⇌ S-(2-Methylbutanoyl)-dihydrolipoamide + Coenzyme A | cytoplasm | 2.3.1.168 | 557598.5.peg.2129 | -
3-methylbutanoyl-CoA:enzyme N6-(dihydrolipoyl)lysine | dihydrolipoamide + Isovaleryl-CoA ⇌ S-(2-Methylbutanoyl)-dihydrolipoamide + Coenzyme A | cytoplasm | 2.3.1.168 | 557598.5.peg.2129 | -
LPAMMBT2 | 2-Methyl-1-hydroxybutyl-TPP + lipoamide ⇌ S-(2-Methylbutanoyl)-dihydrolipoamide + Thiamine diphosphate | cytoplasm | 1.2.4.4 | 557598.5.peg.2131 and 557598.5.peg.2130 | -
Branched-chain alpha-keto acid dehydrogenase, E1 component, beta subunit (EC 1.2.4.4) | 3-methyl-2-oxobutanoate + proton + Thiamine diphosphate → 2-Methyl-1-hydroxypropyl-TPP + Carbon dioxide | cytoplasm | 1.2.4.4 | 557598.5.peg.2131 and 557598.5.peg.2130 | -
LPAMMPT | 2-Methyl-1-hydroxypropyl-TPP + lipoamide ⇌ S-(2-Methylpropanoyl)-dihydrolipoamide + Thiamine diphosphate | cytoplasm | 1.2.4.4 | 557598.5.peg.2131 and 557598.5.peg.2130 | -
2-methylpropanoyl-coa[c]:enzyme N6-(dihydrolipoyl)lysine | dihydrolipoamide + isobutyryl-CoA(4-) ⇌ S-(2-Methylpropanoyl)-dihydrolipoamide + Coenzyme A | cytoplasm | 2.3.1.168 | 557598.5.peg.2129 | -
3 methyl 2 oxopentanoate decarboxylase | 3-methyl-2-oxopentanoate + proton + Thiamine diphosphate → 2-Methyl-1-hydroxybutyl-TPP + Carbon dioxide | cytoplasm | 1.2.4.4 | 557598.5.peg.2131 and 557598.5.peg.2130 | -
4-methyl-2-oxopentanoate decarboxylase | 4-methyl-2-oxopentanoate + proton + Thiamine diphosphate → 3-Methyl-1-hydroxybutyl-TPP + Carbon dioxide | cytoplasm | 1.2.4.4 | 557598.5.peg.2131 and 557598.5.peg.2130 | -
LPAMMBT | 3-Methyl-1-hydroxybutyl-TPP + lipoamide ⇌ S-(3-Methylbutanoyl)-dihydrolipoamide + Thiamine diphosphate | cytoplasm | 1.2.4.4 | 557598.5.peg.2131 and 557598.5.peg.2130 | -
(S)-2-Aceto-2-hydroxybutanoate pyruvate-lyase (carboxylating) | 2-Oxobutanoate + Hydroxy ethyl Thiamin diphosphate ⇌ (S)-2-Aceto-2-hydroxybutanoate + Thiamine diphosphate | cytoplasm | 2.2.1.6 | 557598.3.155_6.peg or 557598.3.156_7.peg | -
pyruvatethiamin diphosphate acetaldehydetransferase | proton + Pyruvate + Thiamine diphosphate → Carbon dioxide + Hydroxy ethyl Thiamin diphosphate | cytoplasm | 2.2.1.6 | 557598.5.peg.156 and 557598.5.peg.157 | -
2-Acetolactate pyruvate-lyase (carboxylating) | (S)-2-Acetolactate + Thiamine diphosphate ⇌ Hydroxy ethyl Thiamin diphosphate + Pyruvate | cytoplasm | 2.2.1.6 | 557598.3.155_6.peg or 557598.3.156_7.peg | -
Valine-pyruvate aminotransferase, reversible | Pyruvate + L-valine ⇌ 3-methyl-2-oxobutanoate + L-alanine | cytoplasm | 2.6.1.66 | 557598.3.2104.peg | -
3-methyl-2-oxobutanoate synthase | 3-Carboxy-3-hydroxy-4-methylpentanoate + Coenzyme A + proton ⇌ 3-methyl-2-oxobutanoate + Acetyl-CoA + Water | cytoplasm | 2.3.3.13, 4.1.3.12 | 557598.3.128.peg | -
Valine Transaminase | 2-Oxoglutarate + L-valine ⇌ 3-methyl-2-oxobutanoate + L-glutamate | cytoplasm | 2.6.1.42, 2.6.1.6 | 557598.3.1961_18.peg | -
Isoleucine Transaminase | 2-Oxoglutarate + L-isoleucine ⇌ 3-methyl-2-oxopentanoate + L-glutamate | cytoplasm | 2.6.1.42 | 557598.3.1961_18.peg | -
Leucine Transaminase | 2-Oxoglutarate + L-leucine ⇌ 4-methyl-2-oxopentanoate + L-glutamate | cytoplasm | 2.6.1.42, 2.6.1.6, 2.6.1.67 | 557598.3.1961_18.peg | -
Lipoamide synthase | S-Acetyldihydrolipoamide + Thiamine diphosphate → Hydroxy ethyl Thiamin diphosphate + lipoamide | cytoplasm | 1.2.4.1 | 557598.5.peg.133 | -
(S)-2-methylbutanoyl-coa[c]:acceptor 2,3-oxidoreductase | 2-methylbutanoyl-CoA(4-) + Flavin adenine dinucleotide oxidized ⇌ 2-methylcrotonoyl-CoA(4-) + Flavin adenine dinucleotide reduced | cytoplasm | 1.3.8.1, 1.3.8.7, 1.3.99.12 | 557598.5.peg.215 | -
3-hydroxyisobutyryl-CoA hydrolase | (S)-3-Hydroxyisobutyryl-CoA + Water → 3-hydroxy-2-methylpropanoate + Coenzyme A + proton | cytoplasm | 3.1.2.4 | 557598.5.peg.217 | -
3 hydroxyisobutyrate dehydrogenase | 3-hydroxy-2-methylpropanoate + Nicotinamide adenine dinucleotide → 2-methyl-3-oxopropanoate + proton + Nicotinamide adenine dinucleotide - reduced | cytoplasm | 1.1.1.31 | 557598.5.peg.218 or 557598.5.peg.1512 or 557598.5.peg.949 | -
methylmalonate-semialdehyde dehydrogenase | 2-methyl-3-oxopropanoate + Coenzyme A + Nicotinamide adenine dinucleotide → Carbon dioxide + Nicotinamide adenine dinucleotide - reduced + Propanoyl-CoA | cytoplasm | 1.2.1.27 | 557598.5.peg.214 | -
(S)-2-methylbutanoyl-CoA:oxygen 2,3-oxidoreductase | 2 2-methylbutanoyl-CoA(4-) + O2 → 2 2-methylcrotonoyl-CoA(4-) + 2 Water | cytoplasm | 1.3.8.1 | 557598.5.peg.952 | -
3-Methylbutanoyl-CoA:(acceptor) 2,3-oxidoreductase | Flavin adenine dinucleotide oxidized + Isovaleryl-CoA ⇌ 3-methylbut-2-enoyl-CoA(4-) + Flavin adenine dinucleotide reduced | cytoplasm | 1.3.8.4 | 557598.5.peg.1922 | -
Methylcrotonyl-CoA carboxylase | 3-methylbut-2-enoyl-CoA(4-) + ATP + Bicarbonate ⇌ trans-3-methylglutaconyl-CoA(5-) + ADP + proton + hydrogenphosphate | cytoplasm | 6.4.1.4 | 557598.5.peg.1924 or 557598.5.peg.1923 | -
(S)-3-Hydroxy-3-methylglutaryl-CoA hydro-lyase | Hydroxymethylglutaryl-CoA ⇌ trans-3-methylglutaconyl-CoA(5-) + Water | cytoplasm | 4.2.1.18 | 557598.5.peg.763 | -
acyl-CoA dehydrogenase (Isobutiryl-CoA) | 2 isobutyryl-CoA(4-) + O2 → 2 2-Methylprop-2-enoyl-CoA + 2 Water | cytoplasm | 1.3.8.1 | 557598.5.peg.952 | -
2-Methylpropanoyl-coa[c]:(acceptor) 2,3-oxidoreductase | Flavin adenine dinucleotide oxidized + isobutyryl-CoA(4-) ⇌ 2-Methylprop-2-enoyl-CoA + Flavin adenine dinucleotide reduced | cytoplasm | 1.3.8.1, 1.3.8.7, 1.3.99.12 | 557598.5.peg.215 | -
dihydroxy-acid dehydratase (2,3-dihydroxy-3-methylbutanoate) | (R)-2,3-Dihydroxy-3-methylbutanoate → 3-methyl-2-oxobutanoate + Water | cytoplasm | 4.2.1.9 | 557598.3.2050.peg | -
Dihydroxy-acid dehydratase (2,3-dihydroxy-3-methylpentanoate) | (R)-2,3-Dihydroxy-3-methylpentanoate → 3-methyl-2-oxopentanoate + Water | cytoplasm | 4.2.1.9 | 557598.3.2050.peg | -
(2R,3S)-3-methylmalate:NAD+ oxidoreductase | D-erythro-3-Methylmalate + Nicotinamide adenine dinucleotide → 2-Oxobutanoate + Carbon dioxide + Nicotinamide adenine dinucleotide - reduced | cytoplasm | - | 557598.3.1162.peg | -
3-isopropylmalate dehydrogenase (EC 1.1.1.85) | 3-Carboxy-2-hydroxy-4-methylpentanoate + Nicotinamide adenine dinucleotide ⇌ 3-Carboxy-4-methyl-2-oxopentanoate + proton + Nicotinamide adenine dinucleotide - reduced | cytoplasm | 1.1.1.85 | 557598.3.1162.peg | -
2-Oxo-4-methyl-3-carboxypentanoate decarboxylation | 3-Carboxy-4-methyl-2-oxopentanoate + proton → 4-methyl-2-oxopentanoate + Carbon dioxide | cytoplasm | 1.1.1.85 | - | -
3-isopropylmalate dehydratase | 3-Carboxy-2-hydroxy-4-methylpentanoate ⇌ 2-Isopropylmaleate + Water | cytoplasm | 4.2.1.33 | 557598.3.669_15.peg or 557598.3.671_16.peg | -
2-isopropylmalate hydratase | 2-Isopropylmaleate + Water ⇌ 3-Carboxy-3-hydroxy-4-methylpentanoate | cytoplasm | 4.2.1.33 | 557598.3.669_15.peg or 557598.3.671_16.peg | -
2-Methylacetyl-CoA thiolase | 2-methylacetoacetyl-CoA(4-) + Coenzyme A → Acetyl-CoA + Propanoyl-CoA | cytoplasm | 2.3.1.16 | 557598.5.peg.1513 or 557598.5.peg.1068 | -
methylmalonate-semialdehyde dehydrogenase (malonic semialdehyde) | Coenzyme A + 3-oxopropanoate + Nicotinamide adenine dinucleotide → Acetyl-CoA + Carbon dioxide + Nicotinamide adenine dinucleotide - reduced | cytoplasm | 1.2.1.27 | 557598.5.peg.214 | -